# Toluene degradation - Thermobaculum terrenum
KEGG pathway ttr00623
Organism: Thermobaculum terrenum (Prokaryotes > Bacteria > Chloroflexota > Thermobaculum)
Projected from a reference pathway through KEGG orthologs, so not all of it need apply to this organism.
Class: Metabolism > Xenobiotics biodegradation and metabolism

Reactions:
  3-Methyl-cis,cis-hexadienedioate => 4-Methylmuconolactone. 4-Methylmuconolactone <=> 3-Methyl-cis,cis-hexadienedioate (R05300, EC 5.5.1.1). Catalysed by muconate cycloisomerase: Tter_1929.
  3-Methyl-cis,cis-hexadienedioate <=> 3-Methylmuconolactone (R09229, EC 5.5.1.1). Catalysed by muconate cycloisomerase: Tter_1929.
